One subsystem of EMBL GEMs Alkalibacterium pelagium DSM 19183, a genome-scale metabolic model of Alkalibacterium pelagium DSM 19183: 5 reactions and 5 genes.
The model file names no subsystems; reactions are grouped by the subsystem or pathway that their identifiers have in BiGG, VMH, KEGG or MetaCyc, so a group may be only a fragment of its pathway.

- NAD+ + R Acetoin -> H+ + NADH + Diacetyl in the cytosol. Acetoin dehydrogenase (EC 1.1.1.303), encoded by WP_091479856.1.
- NADP+ + R Acetoin -> H+ + NADPH + Diacetyl in the cytosol. Acetoin dehydrogenase, encoded by WP_091479856.1.
- ATP + Butyrate (n-C4:0) -> ADP + Butanoyl phosphate in the cytosol. Butyrate kinase (EC 2.7.2.7), encoded by WP_091481693.1.
- Butanoyl-CoA + Phosphate <-> CoA + Butanoyl phosphate in the cytosol. Phosphate butyryltransferase (EC 2.3.1.19), encoded by WP_091481512.1 or WP_091481695.1.
- CO2 + H2O <-> H+ + Bicarbonate in the cytosol. HCO3 equilibration reaction (EC 4.2.1.1), encoded by WP_091480261.1 (can also be spontaneous).

Subsystem: Butanoate metabolism